Organism: Chamaesiphon minutus PCC 6605, genome GCF_000317145.1 (Cyanobacteriota); 1 of 37 orthologous groups of one pathway present.

- YopM, Type III secretion system effector YopM, contains leucine-rich repeats (COG4886): CHA6605_RS02490 (WP_015157974.1, 273 aa), CHA6605_RS03800 (WP_015158227.1, 591 aa), CHA6605_RS05250 (WP_157259824.1, 350 aa), CHA6605_RS08600 (WP_015159082.1, 188 aa), CHA6605_RS08605 (WP_015159083.1, 146 aa), CHA6605_RS10095 (WP_015159355.1, 365 aa), CHA6605_RS11885 (WP_015159684.1, 251 aa), CHA6605_RS12350 (WP_015159774.1, 181 aa), CHA6605_RS18985 (WP_041549672.1, 253 aa), CHA6605_RS19280 (WP_015161078.1, 709 aa), CHA6605_RS20255 (WP_015161253.1, 993 aa), CHA6605_RS20495 (WP_015161303.1, 563 aa), CHA6605_RS26425 (WP_015162439.1, 287 aa), CHA6605_RS26875 (WP_015162524.1, 440 aa), CHA6605_RS31445 (WP_015158966.1, 400 aa), CHA6605_RS31990 (WP_015161744.1, 504 aa), CHA6605_RS36455 (WP_315874936.1, 89 aa)
Not found in this genome: FlgN (COG3418), MltE (COG0741), LcrH (COG6021), LcrQ (COG6030), SctA (COG6009), SctB (COG6010), SctD (COG6011), SctE (COG5613), SctF (COG6012), SctG (COG3126), SctI (COG6013), SctJ (COG4669), SctK (COG6014), SctL (COG1317), SctN (COG1157), SctO (COG6015), SctP (COG6016), SctQ (COG1886), SctR (COG4790), SctS (COG4794), SctT (COG4791), SctU (COG4792), SctV (COG4789), SctW (COG6017), SycN (COG6023), TyeA (COG6024), YlqH (COG2257), YopE (COG6025), YopH (COG5599), YopP (COG6026), YopR (COG6028), YopT (COG6029), YscB (COG6020), YscE (COG6019), YscG (COG6018), YscX (COG6022)

Pathway or system: Type III secretion system.
